# Coenzyme metabolism > tetrapyrrol biosynthesis > uroporphyrinogen III formation > porphobilinogen synthase

Organism: Oropetium thomaeum
Source: MapMan bin assignment (PLAZA 5.0)

Genes assigned to this bin (1):
- Ot_Chr2_g16314

Identifier: 7.12.2.1
Parent bin: Coenzyme metabolism > tetrapyrrol biosynthesis > uroporphyrinogen III formation
